EMBL GEMs Derxia lacustris HL 12, a genome-scale metabolic model of Derxia lacustris HL 12: subsystems with one or two reactions
The model file names no subsystems; reactions are grouped by the subsystem or pathway that their identifiers have in BiGG, VMH, KEGG or MetaCyc, so a group may be only a fragment of its pathway.

Benzoate degradation
- CoA + 3-Oxoadipyl-CoA → Acetyl-CoA + Succinyl-CoA in the cytosol. 3-oxoadipyl-CoA thiolase (EC 2.3.1.174), encoded by WP_085315425.1 or WP_085317901.1.

Urea cycle and metabolism of amino groups
- 4-Aminobutanal + H2O + NADP+ → 4-Aminobutanoate + 2 H+ + NADPH in the cytosol. 4-Aminobutyraldehyde:NAD+ oxidoreductase (EC 1.2.1.3), encoded by WP_085314328.1.

Aminosugars metabolism
- N-Acetyl-D-glucosamine 6-phosphate ⇌ N-Acetyl-D-glucosamine 1-phosphate in the cytosol. Phosphoacetylglucosamine mutase (EC 5.4.2.3), no gene assigned.

Carbohydrate Metabolism
- (S)-2-Acetolactate + H+ → CO2 + R Acetoin in the cytosol. Acetolactate decarboxylase (EC 4.1.1.5), encoded by WP_085316658.1.

Propanoate metabolism
- ATP + CoA + Propionate (n-C3:0) → AMP + Propanoyl-CoA + Diphosphate in the cytosol. Acetyl-CoA synthase (propionate) (EC 6.2.1.17), encoded by WP_085316777.1 or WP_085316835.1.
- CoA + NAD+ + (S)-Methylmalonate semialdehyde → CO2 + NADH + Propanoyl-CoA in the cytosol. (S)-Methylmalonate semialdehyde:NAD+ oxidoreductase (CoA-propanoylating) (EC 1.2.1.27), encoded by WP_085315800.1 or WP_085316842.1.

Alternate Carbon, Butanediol Metabolism
- CoA + NAD+ + R Acetoin → Acetaldehyde + Acetyl-CoA + H+ + NADH in the cytosol. Acetoin dehydrogenase, no gene assigned.

Purine synthesis
- Adenosine + GTP → AMP + GDP + H+ in the cytosol. Adenosine kinase, encoded by WP_085315119.1.
- Adenosine + DGTP → AMP + DGDP + H+ in the cytosol. Adenosine kinase, encoded by WP_085315119.1.

Thiamine metabolism
- 5-amino-1-(5-phospho-D-ribosyl)imidazole + 2 H+ → 4-Amino-5-hydroxymethyl-2-methylpyrimidine + Glycolaldehyde + Phosphate in the cytosol. 4 amino 5 hydroxymethyl 2 methylpyrimidine synthetase, no gene assigned.

Purine metabolism (De novo)
- 5-amino-1-(5-phospho-D-ribosyl)imidazole + ATP + CO2 + H2O → 5-amino-1-(5-phospho-D-ribosyl)imidazole-4-carboxylate + ADP + 2 H+ + Phosphate in the cytosol. Phosphoribosylaminoimidazole carboxylase  ATP dependent, encoded by WP_085314423.1 and WP_085314574.1.

IMP Biosynthesis
- 5-amino-1-(5-phospho-D-ribosyl)imidazole + CO2 ⇌ 5-amino-1-(5-phospho-D-ribosyl)imidazole-4-carboxylate + H+ in the cytosol. Phosphoribosylaminoimidazole carboxylase (EC 4.1.1.21), encoded by WP_085314423.1 and WP_085314574.1.

Glycerolipid metabolism
- D-Glyceraldehyde + H+ + NADPH → Glycerol + NADP+ in the cytosol. Alcohol dehydrogenase  glycerol  NADP (EC 1.1.1.72), encoded by WP_085315440.1.
- D-Glyceraldehyde + H2O + NAD+ → (R)-Glycerate + 2 H+ + NADH in the cytosol. D-Glyceraldehyde dehydrogenase (EC 1.2.1.3), encoded by WP_085314328.1 or WP_085315447.1.

Redox Metabolism
- Formaldehyde + H2O + NAD+ → Formate + 2 H+ + NADH in the cytosol. Aldehyde dehydrogenase  formaldehyde  NAD (EC 1.2.1.46), encoded by WP_085315447.1 or WP_085317755.1 or WP_085318330.1.

Glycine, serine and threonine metabolism
- Betaine aldehyde + H2O + NAD+ → Glycine betaine + 2 H+ + NADH in the cytosol. Betaine-aldehyde dehydrogenase (EC 1.2.1.8), encoded by WP_085314856.1 or WP_085315447.1.
- L-Serine → H+ + Pyruvate + Ammonia in the cytosol. SER AL (EC 4.3.1.19), encoded by WP_085318154.1.

Alternate Carbon and Nitrogen source, Amines and Polyamines Metabolism
- Betaine aldehyde + H2O + NADP+ → Glycine betaine + 2 H+ + NADPH in the cytosol. Betaine-aldehyde dehydrogenase (EC 1.2.1.8), encoded by WP_085314856.1 or WP_085315447.1.
- H2O + Choline sulfate → Choline + H+ + Sulfate in the cytosol. CHOLINE-SULFATASE-RXN (EC 3.1.6.6), encoded by WP_085315700.1.

Starch and sucrose metabolism
- H2O + Cellobiose → 2 D-Glucose in the cytosol. Beta-glucosidase (EC 3.2.1.74), encoded by WP_085315375.1.
- Maltose + Phosphate → D-Glucose + Beta D Glucose 1 phosphate in the cytosol. Maltose phosphorylase (EC 2.4.1.8), no gene assigned.

Cellulose Metabolism
- Phosphate + Cellobiose ⇌ D-Glucose 1-phosphate + D-Glucose in the cytosol. Cellobiose phosphorylase (EC 2.4.1.20), encoded by WP_085315555.1.

Other Amino Acid Metabolism
- Choline + NAD+ → Betaine aldehyde + H+ + NADH in the cytosol. Choline dehydrogenase (EC 1.1.1.1), encoded by WP_085314857.1 or WP_085315738.1.
- L-Alanine + Reduced glutathione → Cys-Gly + 5 L Glutamyl L alanine in the cytosol. G glutamyltransferase (EC 2.3.2.2), encoded by WP_085314351.1 and WP_085314511.1.

Transport, ABC system
- ATP [cytosol] + H2O [cytosol] + Choline sulfate [periplasm] → ADP [cytosol] + H+ [cytosol] + Phosphate [cytosol] + Choline sulfate [cytosol]. Choline sulfate ABC transporter, no gene assigned.

Purine metabolism
- ATP + Deoxyadenosine → ADP + DAMP + H+ in the cytosol. Deoxyadenosine kinase (EC 2.7.1.76), no gene assigned.
- ATP + Deoxyguanosine → ADP + DGMP + H+ in the cytosol. Deoxyguanosine kinase (EC 2.7.1.113, 2.7.1.145, 2.7.1.74), encoded by WP_085316928.1.

Folate biosynthesis
- Dihydroneopterin → Glycolaldehyde + 2 Amino 4 hydroxy 6 hydroxymethyl 7 8 dihydropteridine in the cytosol. Dihydroneopterin aldolase, no gene assigned.
- 4-Aminobenzoate + 2 Amino 4 hydroxy 6 hydroxymethyl 7 8 dihydropteridine → Dihydropteroate + H2O in the cytosol. Dihydropteroate synthase, encoded by WP_085314257.1.

Riboflavin metabolism
- GTP + 3 H2O → Formate + 2 H+ + Diphosphate + 2 5 Diamino 6 hydroxy 4 5 phosphoribosylamino pyrimidine in the cytosol. GTP cyclohydrolase II, encoded by WP_085314452.1 or WP_085316207.1.
- H+ + H2O + 2 5 Diamino 6 hydroxy 4 5 phosphoribosylamino pyrimidine → 5-Amino-6-(5'-phosphoribosylamino)uracil + Ammonium in the cytosol. Diaminohydroxyphosphoribosylaminopyrimidine deaminase, encoded by WP_085314752.1.

Fructose and mannose metabolism
- D-Fructose 1-phosphate ⇌ Dihydroxyacetone phosphate + D-Glyceraldehyde in the cytosol. D Fructose 1 phosphate D glyceraldehyde 3 phosphate lyase (EC 4.1.2.13), encoded by WP_085314426.1.
- GTP + H+ + D-Mannose 1-phosphate → GDP-D-mannose + Diphosphate in the cytosol. Mannose 1 phosphate guanylyltransferase (EC 2.7.7.13), encoded by WP_085315178.1 or WP_085317774.1.

Methane metabolism
- Formate + NAD+ → CO2 + NADH in the cytosol. Formate dehydrogenase (EC 1.2.1.2), encoded by WP_085314937.1 and WP_085314939.1 and WP_085314940.1 and WP_085315094.1.

Photosynthesis
- H+ + NADP+ + 2 Reduced ferredoxin ⇌ NADPH + 2 Oxidized ferredoxin in the cytosol. Ferredoxin---NADP+ reductase (EC 1.18.1.2), no gene assigned.

Glucan Metabolism
- 3 H2O + Beta-1,3/1,4-glucan (Barley, n=4, Glc beta1->3,4 Glc) → 4 D-Glucose in the cytosol. Glucan hydrolysis by beta-1,4- and beta-1,3 glucosidase, encoded by WP_085314386.1 or WP_085315375.1.
- 5 H2O + Beta-1,3/1,4-glucan (Barley, n=6, Glc beta1->3,4 Glc) → 6 D-Glucose in the cytosol. Glucan hydrolysis by beta-1,4- and beta-1,3 glucosidase, encoded by WP_085314386.1 or WP_085315375.1.

Glyoxylate and dicarboxylate metabolism
- Glycolate + O2 → Glyoxylate + Hydrogen peroxide in the cytosol. Glycolate oxidase (EC 1.1.3.15), encoded by WP_085315694.1 and WP_085315695.1 and WP_085315696.1.
- Glyoxylate + H2O + NAD+ → 2 H+ + NADH + Oxalate in the cytosol. Glyoxylate oxidase, encoded by WP_085314328.1 or WP_085315447.1.

Glutathione metabolism
- 2 Reduced glutathione + Hydrogen peroxide → Oxidized glutathione + 2 H2O in the cytosol. Glutathione peridoxase (EC 1.11.1.9), encoded by WP_085315231.1 or WP_085318017.1.
- ATP + 2 H2O + 5-Oxoproline → ADP + L-Glutamate + H+ + Phosphate in the cytosol. 5-Oxoproline amidohydrolase (ATP-hydrolysing) (ir) (EC 3.5.2.9), encoded by WP_085315826.1.

Butanoate metabolism
- CO2 + H2O ⇌ H+ + Bicarbonate in the cytosol. HCO3 equilibration reaction (EC 4.2.1.1), encoded by WP_085315575.1 or WP_085317070.1 (can also be spontaneous).

Laminarine Metabolism
- H2O + Laminaribiose → 2 D-Glucose in the cytosol. Laminaribiase, encoded by WP_085315375.1.
- 14 H2O + Laminarin (n=30 repeat units, beta -1,3 glc) → 15 Laminaribiose in the extracellular space. Laminarinase (extracellular), encoded by WP_085314386.1.

Nucleotide Metabolism
- H+ + H2O + 5-Methylcytosine ⇌ Ammonium + Thymine in the cytosol. 5-Methylcytosine aminohydrolase (EC 3.5.4.1), encoded by WP_085315930.1.

Polyprenyl Metabolism
- 2-C-methyl-D-erythritol 2,4-cyclodiphosphate + H+ → 1-hydroxy-2-methyl-2-(E)-butenyl 4-diphosphate + H2O in the cytosol. 2C-methyl-D-erythritol 2,4 cyclodiphosphate dehydratase, encoded by WP_085315050.1.

1 2 Propanediol Catabolism
- CoA + NAD+ + Propanal ⇌ H+ + NADH + Propanoyl-CoA in the cytosol. Methylmalonate-semialdehyde dehydrogenase (propanol) (EC 1.2.1.87), encoded by WP_085315800.1.

Inositol Metabolism
- CoA + Malonate semialdehyde + NAD+ → Acetyl-CoA + CO2 + NADH in the cytosol. Methylmalonate-semialdehyde dehydrogenase (malonic semialdehyde) (EC 1.2.1.27), encoded by WP_085315800.1.

Other
- H+ + Ammonia ⇌ Ammonium in the cytosol. Ammomnium proton dissociation, spontaneous (no gene).

Biomass and maintenance functions
- ATP + H2O → ADP + H+ + Phosphate in the cytosol. Nucleoside-triphosphatase (ATP) (EC 3.6.4.9), encoded by WP_085314557.1 or WP_085315288.1 or WP_085316410.1.
- ATP + H2O → ADP + H+ + Phosphate in the cytosol. ATP maintenance requirement (EC 3.6.1.15, 3.6.1.3, 3.6.1.5), spontaneous (no gene).

Amino Acid Metabolism
- N2-Acetyl-L-ornithine + L-Glutamate ⇌ N-Acetyl-L-glutamate + Ornithine in the cytosol. Ornithine transacetylase (EC 2.3.1.35), encoded by WP_028310509.1 or WP_085314585.1.

Gluconeogenesis
- H+ + Pyruvate + Lipoamide → CO2 + S-Acetyldihydrolipoamide in the cytosol. Pyruvate dehydrogenase (lipoamide) (EC 1.2.4.1), encoded by WP_085316263.1.
- CoA + S-Acetyldihydrolipoamide ⇌ Acetyl-CoA + Dihydrolipoamide in the cytosol. Pyruvate dehydrogenase (dihydrolipoamide) reversible (EC 2.3.1.12), encoded by WP_085316262.1.

Respiration
- ATP + Diphosphate → ADP + Inorganic triphosphate in the cytosol. Polyphosphate kinase, encoded by WP_051378026.1 or WP_085316217.1.
- ATP + Phosphate → ADP + Diphosphate in the cytosol. Polyphosphate kinase, encoded by WP_051378026.1.

Calvin cycle/Pentose phosphate pathway
- ATP + D-Ribulose 5-phosphate → ADP + H+ + D-Ribulose 1,5-bisphosphate in the cytosol. Phosphoribulokinase (EC 2.7.1.19), no gene assigned.

Vitamin B6 metabolism
- O2 + Pyridoxine → Hydrogen peroxide + Pyridoxal in the cytosol. Pyridoxine oxidase (EC 1.4.3.5), encoded by WP_085314419.1 or WP_085315824.1.

Alternate Carbon source
- H2O + Raffinose → D-Fructose + Melibiose in the periplasm. Raffinose hydrolase (EC 3.2.1.26), no gene assigned.

Carbon fixation
- O2 + D-Ribulose 1,5-bisphosphate → 2-Phosphoglycolate + 3-Phospho-D-glycerate + 2 H+ in the cytosol. Ribulose-bisphosphate carboxylase (EC 4.1.1.39), encoded by WP_085317470.1 and WP_085317472.1.

Oxidoreduction of electron transfer metabolites
- H+ + NADPH + Succinyl-CoA ⇌ CoA + NADP+ + Succinic semialdehyde in the cytosol. Succinyl-coA reductase (NADPH) (EC 1.2.1.76), encoded by WP_085315652.1.

SUCC transport
- ATP [cytosol] + H2O [cytosol] + Succinate [extracellular space] → ADP [cytosol] + H+ [cytosol] + Phosphate [cytosol] + Succinate [cytosol]. Succinate transport via ABC system, encoded by WP_085314736.1.

Lipopolysaccharide biosynthesis
- DTDP-L-rhamnose + NADP+ ⇌ DTDP-4-dehydro-6-deoxy-L-mannose + H+ + NADPH in the cytosol. DTDP-4-dehydrorhamnose reductase (EC 1.1.1.133), no gene assigned.

Cofactor and Prosthetic Group Metabolism
- Hydrogen peroxide + Reduced thioredoxin → 2 H2O + Oxidized thioredoxin in the cytosol. Hydrogen peroxide reductase (thioredoxin) (EC 1.11.1.16), encoded by (WP_085314936.1 and WP_085315790.1) or (WP_085315281.1 and WP_085315790.1).

Tryptophan metabolism
- 2-Oxoglutarate + L-Tryptophan ⇌ L-Glutamate + Indolepyruvate in the cytosol. Tryptophan transaminase (EC 2.6.1.27), encoded by WP_085315271.1 or WP_085316531.1 or WP_085317950.1.

UREA CYCLE
- 2 H+ + H2O + Urea → CO2 + 2 Ammonium in the cytosol. Urease (EC 3.5.1.5), encoded by (WP_085315657.1 and WP_085315658.1 and WP_085315660.1) or (WP_085315638.1 and WP_085315657.1 and WP_085315658.1 and WP_085315660.1 and WP_085316469.1 and WP_085316636.1 and WP_085316637.1).